# Cell wall organisation > callose

Organism: Calamus simplicifolius
Source: MapMan bin assignment (PLAZA 5.0)

Cell wall organisation > callose > callose synthase (12):
CALSI_Maker00041015, CALSI_Maker00033954, CALSI_Maker00002748, CALSI_Maker00041016, CALSI_Maker00004864, CALSI_Maker00004869, CALSI_Maker00024487, CALSI_Maker00003815, CALSI_Maker00018057, CALSI_Maker00035547, CALSI_Maker00045622, CALSI_Maker00034926

Cell wall organisation > callose > regulatory beta-1,3 glucanase (pdBG) (2):
CALSI_Maker00012431, CALSI_Maker00039664

Identifier: 21.7
Parent bin: Cell wall organisation
Child terms with annotated genes: Cell wall organisation > callose > callose synthase (12); Cell wall organisation > callose > regulatory beta-1,3 glucanase (pdBG) (2)
